A KEGG organism pathway
Organism: Xanthomonas cucurbitae (Prokaryotes > Bacteria > other Gammaproteobacteria > Xanthomonas)
Derived from the reference map by orthology, which does not show that the pathway is active here.
Only part of this genome's gene assignments is listed here.

[Reactions]
5-Fluoromuconolactone => 2-Maleylacetate. 5-Fluoromuconolactone + H2O <=> 2-Maleylacetate + Hydrofluoric acid (R08120, EC 3.1.1.45). Catalysed by carboxymethylenebutenolidase: EBN15_08470.
4-Fluoromuconolactone => 2-Maleylacetate. 4-Fluoromuconolactone + H2O <=> 2-Maleylacetate + Hydrofluoric acid (R08121, EC 3.1.1.45). Catalysed by carboxymethylenebutenolidase: EBN15_08470.

Name of this pathway: Fluorobenzoate degradation - Xanthomonas cucurbitae
KEGG pathway xcz00364
Class: Metabolism > Xenobiotics biodegradation and metabolism
